Membrane Metabolism in Oscillibacter valericigenes Sjm18 20
Subsystem of EMBL GEMs Oscillibacter valericigenes Sjm18 20, a genome-scale metabolic model of Oscillibacter valericigenes Sjm18 20. It holds 9 reactions.
The model file names no subsystems; reactions are grouped by the subsystem or pathway that their identifiers have in BiGG, VMH, KEGG or MetaCyc, so a group may be only a fragment of its pathway.

- 3 H+ + (S)-Methylmalonyl-CoA + 2 NADPH + Arachidic acid => CO2 + CoA + H2O + 2 NADP+ + Methyl behenic acid in the cytosol. FASm220, no gene assigned.
- 3 H+ + (S)-Methylmalonyl-CoA + 2 NADPH + Methyl behenic acid => CO2 + CoA + H2O + 2 NADP+ + Dimethyl lignoceric acid in the cytosol. FASm240, no gene assigned.
- 3 H+ + (S)-Methylmalonyl-CoA + 2 NADPH + Dimethyl lignoceric acid => CO2 + CoA + H2O + 2 NADP+ + Tri-methyl hexacosanoate in the cytosol. FASm260, no gene assigned.
- 3 H+ + (S)-Methylmalonyl-CoA + 2 NADPH + Tri-methyl hexacosanoate => CO2 + CoA + H2O + 2 NADP+ + Tetra-methyl octacosanoate in the cytosol. FASm280, no gene assigned.
- 2 H+ + 2 Tetra-methyl octacosanoate + Phthiocerol A => 2 H2O + Phthiocerol dimycocerosate A (Mtb) in the cytosol. PDIMAS, no gene assigned.
- 14 H+ + 2 Malonyl-CoA + 2 (S)-Methylmalonyl-CoA + 10 NADPH + Eicosanoyl-ACP (n-C20:0) => 2 CO2 + 4 CoA + 5 H2O + 10 NADP+ + Phthiocerol precursor bound ACP in the cytosol. PREPTHS, no gene assigned.
- H2O + Phthiocerol precursor bound ACP => Acyl carrier protein + H+ + Phthiocerol precursor in the cytosol. PREPHACPH, no gene assigned.
- H+ + Phthiocerol precursor => CO2 + Phthiodolone in the cytosol. PHTHDLS, no gene assigned.
- S-Adenosyl-L-methionine + NADPH + Phthiodolone => S-Adenosyl-L-homocysteine + NADP+ + Phthiocerol A in the cytosol. PHTHS, no gene assigned.